L-tryptophan biosynthesis in Chitinophaga cymbidii

Class: Amino-acid biosynthesis. Proteins placed by automatic annotation (unreviewed entries).

Sub-pathway: L-tryptophan from chorismate
Step 2 of 5: anthranilate phosphoribosyltransferase (EC 2.4.2.18). Genes: trpD (CCY01nite_26510, A0A512RL22)
  N-(5-phospho-beta-D-ribosyl)anthranilate + diphosphate = 5-phospho-alpha-D-ribose 1-diphosphate + anthranilate [RHEA:11768]
Step 3 of 5: phosphoribosylanthranilate isomerase (EC 5.3.1.24). Genes: trpF (CCY01nite_26530, A0A512RL14)
  N-(5-phospho-beta-D-ribosyl)anthranilate = 1-(2-carboxyphenylamino)-1-deoxy-D-ribulose 5-phosphate [RHEA:21540]
Step 4 of 5: indole-3-glycerol-phosphate synthase (EC 4.1.1.48). Genes: trpC (CCY01nite_26520, A0A512RL44)
  1-(2-carboxyphenylamino)-1-deoxy-D-ribulose 5-phosphate + H(+) = (1S,2R)-1-C-(indol-3-yl)glycerol 3-phosphate + CO2 + H2O [RHEA:23476]
Step 5 of 5: tryptophan synthase (EC 4.2.1.20). Genes: trpA (CCY01nite_26550, A0A512RL07), trpB (CCY01nite_26540, A0A512RL16)
  (1S,2R)-1-C-(indol-3-yl)glycerol 3-phosphate + L-serine = D-glyceraldehyde 3-phosphate + L-tryptophan + H2O [RHEA:10532]
